UDP-alpha-D-glucuronate biosynthesis in Sulfitobacter noctilucicola

Class: Nucleotide-sugar biosynthesis. Proteins placed by automatic annotation (unreviewed entries).

Sub-pathway: UDP-alpha-D-glucuronate from UDP-alpha-D-glucose
Step 1 of 1: UDP-glucose 6-dehydrogenase (EC 1.1.1.22). Genes: GGR93_002823 (A0A7W6M9Q2)
  UDP-alpha-D-glucose + 2 NAD(+) + H2O = UDP-alpha-D-glucuronate + 2 NADH + 3 H(+) [RHEA:23596]
